AGRN
Organism: Sus scrofa

Receptors in cell-cell communication lists:
1. ATP1A3: listed by ConnectomeDB2025; inferred from the human pair; PMID 16630822
2. DAG1 (Dystroglycan 1): listed by ConnectomeDB2025; inferred from the human pair; PMID 28581497
3. ITGAV: listed by ConnectomeDB2025; inferred from the human pair; PMID 9367446
4. ITGB1 (Integrin beta-1): listed by ConnectomeDB2025; inferred from the human pair; PMID 9367446
5. LRP4: listed by ConnectomeDB2025; inferred from the human pair; PMID 18848351
6. MUSK: listed by ConnectomeDB2025; inferred from the human pair; PMID 8653787
7. NCAM1: listed by ConnectomeDB2025; inferred from the human pair; PMID 8807193
8. PTPRS: listed by ConnectomeDB2025; inferred from the human pair; PMID 11865065